Pathway: Quorum sensing - Frondihabitans sucicola
KEGG pathway fsb02024
Organism: Frondihabitans sucicola (Prokaryotes > Bacteria > Actinomycetota > Frondihabitans)
Genes are placed on KEGG's reference pathway by orthology. The organism may not use every step.
Class: Cellular Processes > Cellular community - prokaryotes

[Genes]
* trpE (GCM10025867_28890): anthranilate synthase component I [K01657; EC 4.1.3.27]
* GCM10025867_26640: phospho-2-dehydro-3-deoxyheptonate aldolase [K01626; EC 2.5.1.54]
* phzE1 (GCM10025867_11420): phenazine-specific anthranilate synthase component I [K13063; EC 2.6.1.86]
* GCM10025867_01810: DNA-binding response regulator [K07667]
* GCM10025867_14100: ABC transporter substrate-binding protein [K02055]
* GCM10025867_14120: ABC transporter permease [K02053]
* GCM10025867_14110: ABC transporter permease [K02054]
* GCM10025867_14130: ABC transporter ATP-binding protein [K02052]
* GCM10025867_01100: amino acid ABC substrate-binding protein [K01999]
* GCM10025867_13690: amino acid ABC transporter substrate-binding protein [K01999]
* GCM10025867_01090: branched-chain amino acid ABC transporter permease [K01997]
* GCM10025867_13740: hypothetical protein [K01997]
* GCM10025867_01080: hypothetical protein [K01998]
* GCM10025867_13730: branched-chain amino acid ABC transporter permease [K01998]
* GCM10025867_01070: ABC transporter ATP-binding protein [K01995]
* GCM10025867_13720: hypothetical protein [K01995]
* GCM10025867_01060: branched-chain amino acid ABC transporter ATP-binding protein [K01996]
* GCM10025867_13710: hypothetical protein [K01996]
* GCM10025867_00990: long-chain-fatty-acid--CoA ligase [K01897; EC 6.2.1.3]
* GCM10025867_17590: AMP-dependent synthetase [K01897; EC 6.2.1.3]
* GCM10025867_21540: hypothetical protein [K01897; EC 6.2.1.3]
* GCM10025867_21600: long-chain-fatty-acid--CoA ligase [K01897; EC 6.2.1.3]
* GCM10025867_25820: AMP-dependent synthetase [K01897; EC 6.2.1.3]
* GCM10025867_26600: hypothetical protein [K01897; EC 6.2.1.3]
* GCM10025867_09650: hypothetical protein [K01218; EC 3.2.1.78]
* GCM10025867_20580: ABC transporter substrate-binding protein [K15580]
* GCM10025867_20590: ABC transporter permease [K15581]
* GCM10025867_20600: ABC transporter permease [K15582]
* GCM10025867_20610: ABC transporter ATP-binding protein [K10823]
* GCM10025867_35760: hypothetical protein [K15583]
* GCM10025867_05580: peptide ABC transporter ATP-binding protein [K10823]
* GCM10025867_31310: hypothetical protein [K10823]
* GCM10025867_35750: dipeptide/oligopeptide/nickel ABC transporter ATP-binding protein [K10823]
* oppA (GCM10025867_01350): ABC transporter substrate-binding protein [K02035]
* GCM10025867_04680: hypothetical protein [K02035]
* GCM10025867_05590: hypothetical protein [K02035]
* GCM10025867_09670: peptide ABC transporter substrate-binding protein [K02035]
* GCM10025867_12220: peptide ABC transporter substrate-binding protein [K02035]
* GCM10025867_16130: ABC transporter substrate-binding protein [K02035]
* GCM10025867_22530: hypothetical protein [K02035]
* GCM10025867_33230: ABC transporter substrate-binding protein [K02035]
* GCM10025867_35410: ABC transporter substrate-binding protein [K02035]
* GCM10025867_35590: peptide ABC transporter substrate-binding protein [K02035]
* GCM10025867_36570: hypothetical protein [K02035]
* GCM10025867_42650: ABC transporter substrate-binding protein [K02035]
* GCM10025867_42800: peptide ABC transporter substrate-binding protein [K02035]
* GCM10025867_01340: diguanylate cyclase [K02033]
* GCM10025867_04660: peptide ABC transporter permease [K02033]
* GCM10025867_05550: glutathione ABC transporter permease [K02033]
* GCM10025867_09680: peptide ABC transporter permease [K02033]
* GCM10025867_12230: peptide ABC transporter [K02033]
* GCM10025867_16140: ABC transporter permease [K02033]
* GCM10025867_31350: peptide ABC transporter permease [K02033]
* GCM10025867_33240: ABC transporter permease [K02033]
* GCM10025867_35440: peptide ABC transporter permease [K02033]
* GCM10025867_35600: peptide ABC transporter permease [K02033]
* nikB (GCM10025867_36610): peptide ABC transporter permease [K02033]
* GCM10025867_42640: peptide ABC transporter permease [K02033]
* GCM10025867_42810: ABC transporter permease [K02033]
* GCM10025867_01330: peptide ABC transporter permease [K02034]
* GCM10025867_04650: hypothetical protein [K02034]
* GCM10025867_05560: peptide ABC transporter permease [K02034]
* GCM10025867_09690: ABC transporter permease [K02034]
* GCM10025867_12240: peptide ABC transporter permease [K02034]
* GCM10025867_16150: hypothetical protein [K02031]
* GCM10025867_22510: ABC transporter permease [K02034]
* GCM10025867_31340: hypothetical protein [K02034]
* GCM10025867_33250: ABC transporter permease [K02034]
* GCM10025867_35430: ABC transporter permease [K02034]
* GCM10025867_35610: peptide ABC transporter permease [K02034]
* GCM10025867_35770: hypothetical protein [K02034]
* GCM10025867_36600: peptide ABC transporter permease [K02034]
* GCM10025867_42630: hypothetical protein [K02034]
* GCM10025867_42820: dipeptide/oligopeptide/nickel ABC transporter ATP-binding protein [K02031]
* GCM10025867_01320: glutathione ABC transporter ATP-binding protein [K02031]
* GCM10025867_04640: ABC transporter ATP-binding protein [K02031]
* GCM10025867_05570: ABC transporter ATP-binding protein [K02031]
* GCM10025867_09700: ABC transporter ATP-binding protein [K02031]
* GCM10025867_22500: ABC transporter ATP-binding protein [K02031]
* GCM10025867_31320: ABC transporter ATP-binding protein [K02031]
* GCM10025867_33260: hypothetical protein [K02031]
* GCM10025867_35620: ABC transporter ATP-binding protein [K02031]
* GCM10025867_36590: ABC transporter ATP-binding protein [K02031]
* GCM10025867_42620: ABC transporter ATP-binding protein [K02031]
* GCM10025867_16170: ABC transporter ATP-binding protein [K02032]
* GCM10025867_09230: hypothetical protein [K03217]
* GCM10025867_21630: membrane protein [K03217]
* GCM10025867_39550: hypothetical protein [K03073]
* secG (GCM10025867_28520): preprotein translocase subunit SecG [K03075]
* secY (GCM10025867_13370): protein translocase subunit SecY [K03076]
* secA (GCM10025867_37060): protein translocase subunit SecA [K03070; EC 7.4.2.8]
* GCM10025867_34370: hypothetical protein [K03110]
* ffh (GCM10025867_34320): signal recognition particle protein [K03106; EC 3.6.5.4]
